A KEGG organism pathway
Organism: Corynebacterium faecale (Prokaryotes > Bacteria > Actinomycetota > Corynebacterium)
Projected from a reference pathway through KEGG orthologs, so not all of it need apply to this organism.

## Genes
- CFAEC_03935: 5-formyltetrahydrofolate cyclo-ligase family protein [K01934; EC 6.3.3.2]
- folA (CFAEC_03745): Dihydrofolate reductase [K00287; EC 1.5.1.3]
- glyA1 (CFAEC_04405): Serine hydroxymethyltransferase 1 [K00600; EC 2.1.2.1]
- thyA (CFAEC_03750): Thymidylate synthase [K00560; EC 2.1.1.45]
- metH (CFAEC_07275): Methionine synthase [K00548; EC 2.1.1.13]

This pathway is Folate transport and metabolism - Corynebacterium faecale.
KEGG pathway cfac04981
Class: Organismal Systems > Digestive system
